# Choline metabolism in cancer - Oryctolagus cuniculus (rabbit)
KEGG pathway ocu05231
Organism: Oryctolagus cuniculus (rabbit) (Eukaryotes > Animals > Mammals > Lagomorpha)
Derived from the reference map by orthology, which does not show that the pathway is active here.
Class: Human Diseases > Cancer: overview

Abnormal choline metabolism is emerging as a metabolic hallmark that is associated with oncogenesis and tumour progression. Following transformation, oncogenic signalling via pathways such as the RAS and PI3K-AKT pathways, and transcription factors associated with oncogenesis such as hypoxia-inducible factor 1 (HIF1) mediate overexpression and activation of choline cycle enzymes, which causes increased levels of choline-containing precursors and breakdown products of membrane phospholipids. These products of choline phospholipid metabolism, such as phosphocholine (PCho), diacylglycerol (DAG) and phosphatidic acid, may function as second messengers that are essential for the mitogenic activity of growth factors, particularly in the activation of the ras-raf-1-MAPK cascade and protein kinase C pathway.

## Interactions and regulation (reference wiring, genes placed by orthology)
* EGF group (EGF, PDGFA, PDGFB, PDGFD, PDGFC) activates EGFR/PDGFRA/PDGFRB.
* EGFR/PDGFRA/PDGFRB activates GRB2 and PIK3CA group (PIK3CA, PIK3CB, PIK3CD, PIK3R3, PIK3R1).
* GRB2 activates SOS2/SOS1.
* SOS2/SOS1 activates HRAS group (HRAS, KRAS, NRAS, 127489236 [KRAS]).
* HRAS group activates RAF1 and RALGDS group (RALGDS, 103345957 [RALGDS], 103345959 [RALGDS], 103346586 [RALGDS], 103347195 [RALGDS]).
* HRAS group indirectly activates PLD1/PLD2/103351480 [PLD1_2] and PLCG1.
* RAF1 indirectly activates PLD1/PLD2/103351480 [PLD1_2] and CHKB/103347355 [CHK].
* RAF1 activates MAP2K1/127489461 [MAP2K1] by phosphorylation.
* MAP2K1/127489461 [MAP2K1] activates MAPK1/MAPK3 by phosphorylation.
* MAPK1/MAPK3 inhibits PCYT1A/PCYT1B by phosphorylation.
* MAPK1/MAPK3 induces expression of PLA2G4A group (PLA2G4A, PLA2G4F, PLA2G4D, PLA2G4E, PLA2G4C, PLA2G4B).
* RALGDS group activates MAPK10/MAPK9/MAPK8.
* RALGDS group indirectly activates PLD1/PLD2/103351480 [PLD1_2] and CHKB/103347355 [CHK].
* MAPK10/MAPK9/MAPK8 inhibits PCYT1A/PCYT1B by phosphorylation.
* MAPK10/MAPK9/MAPK8 induces expression of PLA2G4A group.
* PIK3CA group activates Phosphatidylinositol-3,4,5-trisphosphate.
* PIK3CA group indirectly activates CHKB/103347355 [CHK] and PLD1/PLD2/103351480 [PLD1_2].
* Phosphatidylinositol-3,4,5-trisphosphate activates PDPK1.
* PDPK1 activates AKT2/AKT3/AKT1.
* AKT2/AKT3/AKT1 inhibits TSC1/TSC2 by phosphorylation.
* RHEB activates MTOR.
* MTOR activates RPS6KB1/RPS6KB2 by phosphorylation.
* MTOR inhibits EIF4EBP1 by phosphorylation.
* SP1 indirectly activates SLC5A7 group (SLC5A7, SLC44A1, SLC44A5, SLC44A2, SLC44A4, SLC44A3, SLC22A1, SLC22A2, SLC22A3, SLC22A4, 100358417 [SLC22A4_5_21]).
* HIF1A indirectly activates CHKB/103347355 [CHK].
* Phosphatidate activates RAF1, MTOR, PIP5K1B/PIP5K1A/PIP5K1C and RAC1/RAC2.
* RAC1/RAC2 indirectly activates WASF1/WASF2/WASF3.
* PIP5K1B/PIP5K1A/PIP5K1C indirectly activates WAS.
* JUN/EIF5A/FOS indirectly activates CHKB/103347355 [CHK].
* SP1 indirectly activates PLD1/PLD2/103351480 [PLD1_2].
* SP1 indirectly activates PCYT1A/PCYT1B.
* Diacylglycerol activates PRKCA/PRKCB/PRKCG.

## Genes
* PIP5K1B (100356255): phosphatidylinositol-4-phosphate 5-kinase type 1 beta [K00889; EC 2.7.1.68]
* PIP5K1A (103350059): phosphatidylinositol-4-phosphate 5-kinase type 1 alpha [K00889; EC 2.7.1.68]
* PIP5K1C (127485993): phosphatidylinositol 4-phosphate 5-kinase type-1 gamma isoform X1 [K00889; EC 2.7.1.68]
* DGKH (100341525): diacylglycerol kinase eta [K00901; EC 2.7.1.107]
* DGKG (100344336): diacylglycerol kinase gamma [K00901; EC 2.7.1.107]
* DGKD (100345378): diacylglycerol kinase delta [K00901; EC 2.7.1.107]
* DGKZ (100345732): diacylglycerol kinase zeta [K00901; EC 2.7.1.107]
* DGKA (100347223): diacylglycerol kinase alpha [K00901; EC 2.7.1.107]
* DGKI (100351742): diacylglycerol kinase iota [K00901; EC 2.7.1.107]
* DGKB (100355585): diacylglycerol kinase beta [K00901; EC 2.7.1.107]
* DGKK (100356666): diacylglycerol kinase kappa [K00901; EC 2.7.1.107]
* DGKE (100358196): diacylglycerol kinase epsilon [K00901; EC 2.7.1.107]
* DGKQ (127489233): diacylglycerol kinase theta [K00901; EC 2.7.1.107]
* 127491143: diacylglycerol kinase alpha isoform X1 [K00901; EC 2.7.1.107]
* PIK3CA (100337822): phosphatidylinositol-4,5-bisphosphate 3-kinase catalytic subunit alpha [K00922; EC 2.7.1.153]
* PIK3CB (100345181): phosphatidylinositol-4,5-bisphosphate 3-kinase catalytic subunit beta [K00922; EC 2.7.1.153]
* PIK3CD (100348663): phosphatidylinositol-4,5-bisphosphate 3-kinase catalytic subunit delta [K00922; EC 2.7.1.153]
* PCYT1A (100341798): phosphate cytidylyltransferase 1, choline, alpha [K00968; EC 2.7.7.15]
* PCYT1B (100353056): phosphate cytidylyltransferase 1, choline, beta [K00968; EC 2.7.7.15]
* CHPT1 (100353669): choline phosphotransferase 1 [K00994; EC 2.7.8.2]
* PLPP1 (100008821): phospholipid phosphatase 1 [K01080; EC 3.1.3.4, 3.1.3.113, 3.1.3.114, 3.1.3.115]
* PLPP3 (100338249): phospholipid phosphatase 3 [K01080; EC 3.1.3.4, 3.1.3.113, 3.1.3.114, 3.1.3.115]
* PLPP2 (100351889): phospholipid phosphatase 2 [K01080; EC 3.1.3.4, 3.1.3.113, 3.1.3.114, 3.1.3.115]
* PLD1 (100339661): phospholipase D1 [K01115; EC 3.1.4.4]
* PLD2 (103351479): phospholipase D2 [K01115; EC 3.1.4.4]
* 103351480: phospholipase D2 [K01115; EC 3.1.4.4]
* PLCG1 (100349958): phospholipase [K01116; EC 3.1.4.11]
* PIK3R3 (100345250): phosphatidylinositol 3-kinase regulatory subunit gamma [K02649]
* PIK3R1 (100357841): phosphoinositide-3-kinase regulatory subunit 1 [K02649]
* PRKCA (100037720): protein kinase [K02677; EC 2.7.11.13]
* HRAS (127486605): GTPase HRas isoform X1 [K02833]
* SOS2 (100346391): SOS Ras/Rho guanine nucleotide exchange factor 2 [K03099]
* SOS1 (100356615): SOS Ras/Rac guanine nucleotide exchange factor 1 [K03099]
* EGF (100008808): epidermal growth factor [K04357]
* PDGFA (100352388): platelet derived growth factor subunit [K04359]
* EGFR (100008806): epidermal growth factor receptor [K04361; EC 2.7.10.1]
* PDGFRA (100343006): platelet derived growth factor receptor alpha [K04363; EC 2.7.10.1]
* GRB2 (100342500): growth factor receptor bound protein 2 [K04364]
* RAF1 (100347407): Raf-1 proto-oncogene, serine/threonine kinase [K04366; EC 2.7.11.1]
* MAP2K1 (100009316): mitogen-activated protein kinase kinase 1 [K04368; EC 2.7.12.2]
* 127489461: LOW QUALITY PROTEIN: dual specificity mitogen-activated protein kinase kinase 1-like [K04368; EC 2.7.12.2]
* MAPK1 (100347345): mitogen-activated protein kinase 1 [K04371; EC 2.7.11.24]
* MAPK3 (100348561): mitogen-activated protein kinase 3 [K04371; EC 2.7.11.24]
* FOS (100338345): Fos proto-oncogene, AP-1 transcription factor subunit [K04379]
* RAC1 (100339873): ras-related C3 botulinum toxin substrate 1 (rho family, small GTP binding protein Rac1) [K04392]
* MAPK10 (100337999): mitogen-activated protein kinase 10 [K04440; EC 2.7.11.24]
* MAPK9 (100342664): mitogen-activated protein kinase 9 [K04440; EC 2.7.11.24]
* MAPK8 (100346929): mitogen-activated protein kinase 8 [K04440; EC 2.7.11.24]
* JUN (100008856): Jun proto-oncogene, AP-1 transcription factor subunit [K04448]
* EIF5A (100338341): eukaryotic translation initiation factor 5A [K04448]
* AKT2 (100342852): AKT serine/threonine kinase 2 [K04456; EC 2.7.11.1]
* AKT3 (100353706): AKT serine/threonine kinase 3 [K04456; EC 2.7.11.1]
* AKT1 (127486116): RAC-alpha serine/threonine-protein kinase isoform X1 [K04456; EC 2.7.11.1]
* SP1 (100351317): Sp1 transcription factor [K04684]
* RPS6KB1 (100009260): ribosomal protein S6 kinase B1 [K04688; EC 2.7.11.1]
* RPS6KB2 (127484730): ribosomal protein S6 kinase beta-2 isoform X1 [K04688; EC 2.7.11.1]
* PDGFRB (100342872): platelet derived growth factor receptor beta [K05089; EC 2.7.10.1]
* PDGFD (100008912): platelet derived growth factor [K05450]
* PDGFC (100350272): platelet derived growth factor [K05450]
* WAS (100354471): actin nucleation-promoting factor WAS isoform X4 [K05747]
* WASF2 (100355636): WAS protein family, member 2 [K05748]
* WASF1 (100348657): WAS protein family, member 1 [K05753]
* WASF3 (100353601): WAS protein family, member 3 [K06083]
* LYPLA1 (100125992): lysophospholipase I [K06128; EC 3.1.1.5]
* LYPLA1 (100125993): lysophospholipase I [K06128; EC 3.1.1.5]
* 127487314: acyl-protein thioesterase 1 isoform X1 [K06128; EC 3.1.1.5]
* PDPK1 (100347954): 3-phosphoinositide dependent protein kinase 1 [K06276; EC 2.7.11.1]
* SLC44A1 (100337689): choline transporter-like protein 1 isoform X1 [K06515]
* MTOR (100356164): mechanistic target of rapamycin [K07203; EC 2.7.11.1]
* EIF4EBP1 (100338850): eukaryotic translation initiation factor 4E binding protein 1 [K07205]
* TSC1 (100338695): tuberous sclerosis 1 [K07206]
* TSC2 (100351640): tuberous sclerosis 2 [K07207]
* RHEB (100348492): Ras homolog enriched in brain [K07208]
* KRAS (100347487): KRAS proto-oncogene, GTPase [K07827]
* 127489236: GTPase KRas-like [K07827]
* NRAS (100344241): neuroblastoma RAS viral oncogene homolog [K07828]
* RAC2 (100356520): ras-related C3 botulinum toxin substrate 2 (rho family, small GTP binding protein Rac2) [K07860]
* SLC22A1 (100008659): solute carrier family 22 member 1 [K08198]
* SLC22A2 (100008831): MFS transporter, OCT family, solute carrier family 22 (organic cation transporter), member 2 [K08199]
* SLC22A3 (100008931): MFS transporter, OCT family, solute carrier family 22 (organic cation transporter), member 3 [K08200]
* SLC22A4 (100328723): MFS transporter, OCT family, solute carrier family 22 (organic cation transporter), member 4/5/21 [K08202]
* 100358417: MFS transporter, OCT family, solute carrier family 22 (organic cation transporter), member 4/5/21 [K08202]
* HIF1A (100009579): hypoxia inducible factor 1 alpha subunit [K08268]
* 103345957: ral guanine nucleotide dissociation stimulator-like [K08732]
* 103345959: ral-GDS-related protein [K08732]
* 103346586: ral-GDS-related protein [K08732]
* RALGDS (103346760): ral guanine nucleotide dissociation stimulator [K08732]
* 103347195: ral-GDS-related protein [K08732]
* CHKB (100353391): choline kinase beta [K14156; EC 2.7.1.32, 2.7.1.82]
* 103347355: choline kinase alpha [K14156; EC 2.7.1.32, 2.7.1.82]
* SLC5A7 (100345314): solute carrier family 5 (high affinity choline transporter), member 7 [K14387]
* SLC44A3 (100350665): solute carrier family 44 (choline transporter-like protein), member 3 [K15282]
* SLC44A5 (100346119): solute carrier family 44 member 5 [K15377]
* SLC44A2 (100348956): solute carrier family 44 member 2 [K15377]
* SLC44A4 (100354870): solute carrier family 44 member 4 [K15377]
* PLA2G4A (100008748): phospholipase A2 group IVA [K16342; EC 3.1.1.4]
* PLA2G4F (100340517): phospholipase A2 group IVF [K16342; EC 3.1.1.4]
* PLA2G4D (100340775): phospholipase A2 group IVD [K16342; EC 3.1.1.4]
* PLA2G4E (100341033): phospholipase A2 group IVE [K16342; EC 3.1.1.4]
* PLA2G4C (100341237): phospholipase A2 group IVC [K16342; EC 3.1.1.4]
* PLA2G4B (100533118): phospholipase A2 group IVB [K16342; EC 3.1.1.4]
* PDGFB (100358772): platelet derived growth factor subunit [K17386]
* GPCPD1 (100340388): glycerophosphocholine phosphodiesterase 1 [K18695; EC 3.1.4.2]
* PRKCB (100037719): protein kinase [K19662; EC 2.7.11.13]
* PRKCG (100009102): protein kinase [K19663; EC 2.7.11.13]
